NPHP3: predicted functional interactions
Reactome functional interaction network. Organism: Homo sapiens.

NPHP3 has a predicted functional interaction (classifier score) with CEP164 (0.94).